MapMan bin: Cell wall organisation > cell wall proteins > hydroxyproline-rich glycoprotein activities > arabinogalactan-protein activities > Xylogen-type arabinogalactan protein (XYP/XYLP)
Species: Miscanthus sinensis
Database: MapMan bin assignment (PLAZA 5.0)
Identifier: 21.4.1.1.4
Parent bin: Cell wall organisation > cell wall proteins > hydroxyproline-rich glycoprotein activities > arabinogalactan-protein activities

Genes assigned to this bin (26):
Misin01G052800, Misin02G447200, Misin02G464600, Misin01G052600, Misin04G047100, Misin03G058800, Misin11G098000, Misin01G042700, Misin02G106600, Misin01G455200, Misin02G028900, Misin03G042200, Misin01G118700, Misin03G041400, Misin02G036500, Misin04G047400, Misin04G049700, Misin01G472400, Misin10G138700, Misin17G183200, Misin02G036700, Misin02G375700, Misin06G300000, Misin16G178900, Misin05G309900,
Misin04G074000
